Pathway: Nicotinate and nicotinamide metabolism - Aneurinibacillus soli
KEGG pathway asoc00760
Organism: Aneurinibacillus soli (Prokaryotes > Bacteria > Bacilli > Aneurinibacillus)
Genes are placed on KEGG's reference pathway by orthology. The organism may not use every step.
Class: Metabolism > Metabolism of cofactors and vitamins

[NAD biosynthesis, aspartate => quinolinate => NAD (module M00115, complete in this genome)]
1. L-Aspartate => Iminoaspartate. L-Aspartate + Oxygen <=> Iminoaspartate + Hydrogen peroxide (R00481, EC 1.4.3.16). Catalysed by L-aspartate oxidase: nadB (CB4_00281).
2. Iminoaspartate => Quinolinate. Quinolinate + 2 H2O + Orthophosphate <=> Iminoaspartate + Glycerone phosphate (R04292, EC 2.5.1.72). Catalysed by quinolinate synthase: nadA (CB4_00282).
3. Quinolinate => Nicotinate D-ribonucleotide. Nicotinate D-ribonucleotide + Diphosphate + CO2 <=> Quinolinate + 5-Phospho-alpha-D-ribose 1-diphosphate (R03348, EC 2.4.2.19). Catalysed by nicotinate-nucleotide pyrophosphorylase (carboxylating): nadC (CB4_00280).
4. Nicotinate D-ribonucleotide <=> Deamino-NAD+. ATP + Nicotinate D-ribonucleotide <=> Diphosphate + Deamino-NAD+ (R03005, EC 2.7.7.18). Catalysed by nicotinate-nucleotide adenylyltransferase: nadD (CB4_01315).
5. Deamino-NAD+ => NAD+. ATP + Deamino-NAD+ + Ammonia <=> AMP + Diphosphate + NAD+ (R00189, EC 6.3.1.5). Catalysed by NAD+ synthase: nadE (CB4_02190).

[Further reactions]
  Succinate semialdehyde => Succinate. Succinate semialdehyde + NAD+ + H2O <=> Succinate + NADH + H+ (R00713, EC 1.2.1.16). Catalysed by succinate-semialdehyde dehydrogenase / glutarate-semialdehyde dehydrogenase: gabD_1 (CB4_01036).
  Succinate semialdehyde => Succinate. Succinate semialdehyde + NADP+ + H2O <=> Succinate + NADPH + H+ (R00714, EC 1.2.1.16, 1.2.1.79). Catalysed by succinate-semialdehyde dehydrogenase / glutarate-semialdehyde dehydrogenase: gabD_1.
  Nicotinate D-ribonucleotide <=> Nicotinate. Nicotinate D-ribonucleotide + Diphosphate + ADP + Orthophosphate <=> Nicotinate + 5-Phospho-alpha-D-ribose 1-diphosphate + ATP + H2O + H+ (R01724, EC 6.3.4.21). Catalysed by nicotinate phosphoribosyltransferase: pncB2 (CB4_01309).
  Nicotinate D-ribonucleotide => Nicotinate D-ribonucleoside. Nicotinate D-ribonucleotide + H2O <=> Nicotinate D-ribonucleoside + Orthophosphate (R03346, EC 3.1.3.5). Catalysed by 5'/3'-nucleotidase: surE (CB4_03337).
  Nicotinate D-ribonucleoside <=> Nicotinate. Nicotinate D-ribonucleoside + Orthophosphate <=> Nicotinate + alpha-D-Ribose 1-phosphate + H+ (R02295, EC 2.4.2.1). Catalysed by purine-nucleoside phosphorylase: punA_1 (CB4_03298), punA_2 (CB4_03299).
  Nicotinamide D-ribonucleotide <=> NAD+. ATP + Nicotinamide D-ribonucleotide <=> Diphosphate + NAD+ (R00137, EC 2.7.7.18). Catalysed by nicotinate-nucleotide adenylyltransferase: nadD.
  NAD+ => NADP+. ATP + NAD+ <=> ADP + NADP+ (R00104, EC 2.7.1.23). Catalysed by NAD+ kinase: ppnK (CB4_01610).
  Nicotinamide D-ribonucleotide => Nicotinamide-beta-riboside. Nicotinamide D-ribonucleotide + H2O <=> Nicotinamide-beta-riboside + Orthophosphate (R02323, EC 3.1.3.5). Catalysed by 5'/3'-nucleotidase: surE.
  Nicotinamide-beta-riboside <=> Nicotinamide. Nicotinamide-beta-riboside + Orthophosphate <=> Nicotinamide + alpha-D-Ribose 1-phosphate (R02294, EC 2.4.2.1). Catalysed by purine-nucleoside phosphorylase: punA_1, punA_2.

[Modules complete in this genome]
  NAD biosynthesis, aspartate => quinolinate => NAD (M00115)
